One subsystem of AGORA2 Staphylococcus vitulinus F1028, a genome-scale metabolic model of Staphylococcus vitulinus F1028, version 2.01: 12 reactions and 17 genes.

reaction | equation | compartment | EC | gene rule | PMID
Fucokinase | ATP + L-fucose → ADP + L-Fucose 1-phosphate + H+ | cytosol | 2.7.1.52 | g.25042.CDS.2232 | -
mannitol-1-phosphate 5-dehydrogenase | D-Mannitol 1-phosphate + NAD+ ⇌ D-Fructose 6-phosphate + H+ + NADH | cytosol | 1.1.1.17 | g.25042.CDS.2313 or g.25042.CDS.2313 | -
Mannose-6-Phosphate Isomerase | D-Mannose 6-phosphate ⇌ D-Fructose 6-phosphate | cytosol | 5.3.1.8 | g.25042.CDS.2404 | -
sorbitol-6-phosphate dehydrogenase | NAD+ + D-Sorbitol 6-phosphate ⇌ D-Fructose 6-phosphate + H+ + NADH | cytosol | 1.1.1.140 | g.25042.CDS.2051 or g.25042.CDS.2051 | -
UTP:D-Fructose-6-Phosphate 1-Phosphotransferase | D-Fructose 6-phosphate + UTP → D-Fructose 1,6-bisphosphate + H+ + UDP | cytosol | - | g.25042.CDS.1281 or g.25042.CDS.1319 or g.25042.CDS.1654 | -
Phosphomannomutase | D-Mannose 1-phosphate ⇌ D-Mannose 6-phosphate | cytosol | 5.4.2.8 | g.25042.CDS.153 | -
D-Sorbitol Dehydrogenase (D-Fructose Producing) | NAD+ + D-glucitol → D-Fructose + H+ + NADH | cytosol | 1.1.1.14, 1.1.1.15 | g.25042.CDS.1868 | -
Hexokinase (D-Fructose:ATP) | ATP + D-Fructose → ADP + D-Fructose 6-phosphate + H+ | cytosol | 2.7.1.1, 2.7.1.4 | g.25042.CDS.2559 | -
Ketohexokinase | ATP + D-Fructose → ADP + D-Fructose 1-phosphate + H+ | cytosol | 2.7.1.3 | g.25042.CDS.1401 | -
D-Fructose 1-Phosphate D-Glyceraldehyde-3-Phosphate-Lyase | D-Fructose 1-phosphate ⇌ Dihydroxyacetone phosphate + D-Glyceraldehyde | cytosol | 4.1.2.13 | g.25042.CDS.270 | -
Triokinase | ATP + D-Glyceraldehyde → ADP + Glyceraldehyde 3-phosphate + H+ | cytosol | 2.7.1.28 | g.25042.CDS.289 or g.25042.CDS.1247 or g.25042.CDS.1363 | -
xylose isomerase | D-glucose ⇌ D-Fructose | cytosol | 5.3.1.5 | g.25042.CDS.1477 or g.25042.CDS.1793 | -

Subsystem: Fructose and mannose metabolism